Gut microbiome atlas model msp_0942: Peptidoglycan biosynthesis
Organism: Coriobacteriia bacterium CIM:MAG 1296 1 (metagenomic species pangenome msp_0942)
9 reactions.
The model file names no subsystems; reactions are grouped by the subsystem or pathway that their identifiers have in BiGG, VMH, KEGG or MetaCyc, so a group may be only a fragment of its pathway.

1. UDP-N-acetylmuramoyl-L-alanyl-D-glutamyl-L-lysine:alanyl-D-alanine (rxn03140), EC 6.3.2.10
   ATP + Ala-Ala + UDP-N-acetylmuramoyl-L-alanyl-D-glutamyl-L-lysine -> ADP + Phosphate + H+ + UDP-N-acetylmuramoyl-L-alanyl-D-glutamyl-L-lysyl-D-alanyl-D-alanine  (cytosol)

2. UDP-N-acetylmuramoyl-L-alanyl-D-glutamyl-L-lysine:alanyl-D-alanine (rxn03141), EC 6.3.2.10
   ATP + Ala-Ala + UDP-N-acetylmuramoyl-L-alanyl-gamma-D-glutamyl-L-lysine -> ADP + Phosphate + H+ + UDPMurAc(oyl-L-Ala-D-gamma-Glu-L-Lys-D-Ala-D-Ala)  (cytosol)

3. UDPMurAc(oyl-L-Ala-D-gamma-Glu-L-Lys-D-Ala-D-Ala):undecaprenyl- (rxn03903), EC 2.7.8.13
   Undecaprenylphosphate + UDPMurAc(oyl-L-Ala-D-gamma-Glu-L-Lys-D-Ala-D-Ala) <-> UMP + MurAc(oyl-L-Ala-D-gamma-Glu-L-Lys-D-Ala-D-Ala)-diphospho- undecaprenol  (cytosol)

4. UDPMurAc(oyl-L-Ala-D-gamma-Glu-L-Lys-D-Ala-D-Ala):undecaprenyl- (rxn03904), EC 2.7.8.13
   Undecaprenylphosphate + UDP-N-acetylmuramoyl-L-alanyl-D-glutamyl-6-carboxy-L-lysyl-D-alanyl- D-alanine <-> UMP + Undecaprenyl-diphospho-N-acetylmuramoyl-L-alanyl-D-glutamyl-meso-2-6-diaminopimeloyl-D-alanyl-D-alanine  (cytosol)

5. UDP-N-acetylglucosamine-N-acetylmuramyl-(pentapeptide)pyrophosphoryl-undecaprenol N-acetylglucosamine transferase (rxn03408), EC 2.4.1.227
   UDP-N-acetylglucosamine + Undecaprenyl-diphospho-N-acetylmuramoyl-L-alanyl-D-glutamyl-meso-2-6-diaminopimeloyl-D-alanyl-D-alanine <-> UDP + Undecaprenyl-diphospho-N-acetylmuramoyl--N-acetylglucosamine-L-ala-D-glu-meso-2-6-diaminopimeloyl-D-ala-D-ala  (cytosol)

6. UDP-N-acetylglucosamine-N-acetylmuramyl-(pentapeptide)pyrophosphoryl-undecaprenol N-acetylglucosamine transferase (rxn03933), EC 2.4.1.227
   UDP-N-acetylglucosamine + MurAc(oyl-L-Ala-D-gamma-Glu-L-Lys-D-Ala-D-Ala)-diphospho- undecaprenol <-> UDP + Undecaprenyl-diphospho-N-acetylmuramoyl-(N-acetylglucosamine)-L-alanyl-gamma-D-glutamyl-L-lysyl-D-alanyl-D-alanine  (cytosol)

7. Undecaprenyl-diphospho-N-acetylmuramoyl-(N-acetylglucosamine)- (rxn03407), EC 6.3.1.2
   ATP + NH3 + Undecaprenyl-diphospho-N-acetylmuramoyl-(N-acetylglucosamine)-L-alanyl-gamma-D-glutamyl-L-lysyl-D-alanyl-D-alanine -> ADP + Phosphate + H+ + Undecaprenyl-diphospho-N-acetylmuramoyl-(N-acetylglucosamine)-L-alanyl-D-isoglutaminyl-L-lysyl-D-alanyl-D-alanine  (cytosol)

8. ATP:undecaprenol phosphotransferase (rxn03900), EC 2.7.1.66
   ATP + Undecaprenol -> ADP + Undecaprenylphosphate  (cytosol)

9. Undecaprenyl-diphosphate phosphohydrolase (rxn03901), EC 3.6.1.27
   H2O + Bactoprenyl diphosphate -> Phosphate + H+ + Undecaprenylphosphate  (cytosol)